MapMan bin: Multi-process regulation > pyrophosphate homeostasis > cytosolic pyrophosphatase
Species: Zostera marina
Database: MapMan bin assignment (PLAZA 5.0)
Identifier: 27.6.1
Parent bin: Multi-process regulation > pyrophosphate homeostasis

Genes assigned to this bin (5):
- Zosma02g20520
- Zosma02g20530
- Zosma03g00580
- Zosma05g16090
- Zosma06g14770
